Organism: Lupinus albus
Source: MapMan bin assignment (PLAZA 5.0)

Genes assigned to this bin (2):
- Lalb_Chr01g0006511
- Lalb_Chr03g0030621

MapMan bin: Cell wall organisation > pectin > rhamnogalacturonan II > biosynthesis > 2-keto-3-deoxymanno-octulosonic acid (KDO) biosynthesis > CMP-KDO synthetase
Identifier: 21.3.3.1.2.3
Parent bin: Cell wall organisation > pectin > rhamnogalacturonan II > biosynthesis > 2-keto-3-deoxymanno-octulosonic acid (KDO) biosynthesis
